EMBL GEMs Oceanobacillus iheyensis HTE831: PHAs Metabolism
Organism: Oceanobacillus iheyensis HTE831
4 reactions and 1 gene.
The model file names no subsystems; reactions are grouped by the subsystem or pathway that their identifiers have in BiGG, VMH, KEGG or MetaCyc, so a group may be only a fragment of its pathway.

- (R)-3-Hydroxytetradecanoyl-[acyl-carrier protein] + CoA ⇌ Acyl carrier protein + (R)-3-hydroxytetradecanoyl-coa in the cytosol. 3 Hydroxyacyl ACPCoA Transacylase, no gene assigned.
- (R)-3-Hydroxyhexanoyl-[acyl-carrier protein] + CoA ⇌ Acyl carrier protein + (R)-Hydroxyhexanoyl-CoA in the cytosol. 3 Hydroxyacyl ACPCoA Transacylase, no gene assigned.
- 3-Oxohexanoyl-CoA + H+ + NADPH ⇌ NADP+ + (R)-Hydroxyhexanoyl-CoA in the cytosol. 3R  3 Hydroxyacyl CoANADP oxidoreductase (EC 1.1.1.36), encoded by WP_011067873.1.
- 3-Oxotetradecanoyl-CoA + H+ + NADPH ⇌ NADP+ + (R)-3-hydroxytetradecanoyl-coa in the cytosol. 3R  3 Hydroxyacyl CoANADP oxidoreductase (EC 1.1.1.36), encoded by WP_011067873.1.